Protein ubiquitination in Suillus luteus UH-Slu-Lm8-n1

Class: Protein modification. Proteins placed by automatic annotation (unreviewed entries).

Other members. Genes: CY34DRAFT_808301 (A0A0C9ZP24), CY34DRAFT_800529 (A0A0D0A8B5), CY34DRAFT_799922 (A0A0D0A9Q2), CY34DRAFT_798739 (A0A0D0ACZ8), CY34DRAFT_807708 (A0A0D0AE22), CY34DRAFT_20100 (A0A0D0AHH2), CY34DRAFT_807868 (A0A0D0AP58), CY34DRAFT_22812 (A0A0D0AT34), CY34DRAFT_808802 (A0A0D0AX89), CY34DRAFT_806164 (A0A0D0B4F3), CY34DRAFT_804390 (A0A0D0BIB3), CY34DRAFT_800850 (A0A0D0BSY3), CY34DRAFT_756672 (A0A0D0BYZ5)
